Regulon: Tp7g27920 targets
Species: Thellungiella parvula
Database: PlantRegMap
Method: promoter motif matches that lie in conserved elements or pass the FunTFBS conservation filter

Targets with a functional binding site (FunTFBS) (5):
Tp2g11560, Tp5g02580, Tp6g13070, Tp6g25640, Tp6g34220

Targets with a motif in a conserved element (73):
Tp4g01500, Tp2g07390, Tp6g34740, Tp6g01940, Tp3g08560, Tp1g37640, Tp5g04000, Tp7g21840, Tp1g16380, Tp1g20410, Tp6g03480, Tp1g12610, Tp6g34600, Tp7g11500, Tp4g21020, Tp2g02330, Tp5g23010, Tp3g13290, Tp2g10470, Tp2g25580, Tp2g14930, Tp7g30270, Tp6g29570, Tp6g25420, Tp1g23070,
Tp1g14680, Tp4g10860, Tp3g11030, Tp4g01880, Tp5g31480, Tp6g29580, Tp2g06540, Tp6g15100, Tp6g17530, Tp4g11970, Tp6g08650, Tp4g20890, Tp7g26590, Tp1g17790, Tp1g06570, Tp6g39570, Tp6g17520, Tp6g29610, Tp3g10420, Tp6g15560, Tp2g01430, Tp2g01390, Tp4g18340, Tp5g29050, Tp5g04300,
Tp6g36960, Tp6g20700, Tp6g06570, Tp4g20200, Tp4g20490, Tp6g15120, Tp2g25460, Tp7g07670, Tp1g03860, Tp6g34490, Tp5g01620, Tp5g16380, Tp5g32130, Tp4g18330, Tp7g28150, Tp5g08530, Tp4g11180, Tp1g26890, Tp3g14760, Tp2g09460, Tp2g09450, Tp7g25770, Tp3g27750
